One subsystem of AGORA2 Actinomyces odontolyticus F0309, a genome-scale metabolic model of Actinomyces odontolyticus F0309, version 2.01: 12 reactions and 15 genes.

1. adenylsuccinate lyase, EC 4.3.2.2
   N6-(1,2-Dicarboxyethyl)-AMP <-> AMP + Fumarate  (cytosol)
   Genes: (WP_003795945.1 or HMPREF0970_RS05500) or (HMPREF0970_RS05500 or WP_003795945.1)

2. adenylosuccinate lyase, EC 4.3.2.2
   (S)-2-[5-Amino-1-(5-phospho-D-ribosyl)imidazole-4-carboxamido]succinate <-> 5-Amino-1-(5-Phospho-D-ribosyl)imidazole-4-carboxamide + Fumarate  (cytosol)
   Genes: (HMPREF0970_RS05500 or WP_003795945.1) or (WP_003795945.1 or HMPREF0970_RS05500)

3. Phosphoribosylaminoimidazolecarboxamide Formyltransferase, EC 2.1.2.3
   10-Formyltetrahydrofolate + 5-Amino-1-(5-Phospho-D-ribosyl)imidazole-4-carboxamide <-> 5-Formamido-1-(5-phospho-D-ribosyl)imidazole-4-carboxamide + 5,6,7,8-Tetrahydrofolate  (cytosol)
   Genes: 649742.3.954_12.peg

4. IMP Cyclohydrolase, EC 2.1.2.3, 3.5.4.10
   H2O + IMP <-> 5-Formamido-1-(5-phospho-D-ribosyl)imidazole-4-carboxamide  (cytosol)
   Genes: 649742.3.954_12.peg

5. Glutamine Phosphoribosyldiphosphate Amidotransferase, EC 2.4.2.14
   L-glutamine + H2O + 5-Phospho-alpha-D-ribose 1-diphosphate -> L-glutamate + Diphosphate + 5-Phospho-beta-D-ribosylamine  (cytosol)
   Genes: 649742.3.1214.peg

6. phosphoribosylglycinamide synthetase, EC 6.3.4.13
   ATP + Glycine + 5-Phospho-beta-D-ribosylamine -> ADP + N1-(5-Phospho-D-ribosyl)glycinamide + H+ + phosphate  (cytosol)
   Genes: 649742.3.1028.peg

7. phosphoribosylglycinamide formyltransferase, irreversible, EC 2.1.2.2
   10-Formyltetrahydrofolate + N1-(5-Phospho-D-ribosyl)glycinamide -> N2-Formyl-N1-(5-phospho-D-ribosyl)glycinamide + H+ + 5,6,7,8-Tetrahydrofolate  (cytosol)
   Genes: 649742.3.1760_4.peg

8. Phosphoribosylformylglycinamidine Synthase, EC 6.3.5.3
   ATP + N2-Formyl-N1-(5-phospho-D-ribosyl)glycinamide + L-glutamine + H2O -> ADP + 2-(Formamido)-N1-(5-phospho-D-ribosyl)acetamidine + L-glutamate + H+ + phosphate  (cytosol)
   Genes: 649742.3.1024_5.peg or 649742.3.1025_6.peg or 649742.3.1026_7.peg

9. phosphoribosylaminoimidazole synthase, EC 6.3.3.1
   ATP + 2-(Formamido)-N1-(5-phospho-D-ribosyl)acetamidine -> ADP + 5-amino-1-(5-phospho-D-ribosyl)imidazole + 2 H+ + phosphate  (cytosol)
   Genes: 649742.3.1213_8.peg

10. Phosphoribosylaminoimidazole carboxylase, EC 4.1.1.21
   5-amino-1-(5-phospho-D-ribosyl)imidazole + ATP + Bicarbonate -> 5-amino-1-(5-phospho-D-ribosyl)imidazole-4-carboxylate + ADP + H+ + phosphate  (cytosol)
   Genes: 649742.3.169_22.peg or 649742.3.170_9.peg

11. phosphoribosylaminoimidazolesuccinocarboxamide synthase, EC 6.3.2.6
   5-amino-1-(5-phospho-D-ribosyl)imidazole-4-carboxylate + L-aspartate + ATP -> (S)-2-[5-Amino-1-(5-phospho-D-ribosyl)imidazole-4-carboxamido]succinate + ADP + H+ + phosphate  (cytosol)
   Genes: 649742.3.1027_10.peg

12. GAR transformylase-T, EC 2.1.2.-
   ATP + Formate + N1-(5-Phospho-D-ribosyl)glycinamide -> ADP + N2-Formyl-N1-(5-phospho-D-ribosyl)glycinamide + H+ + phosphate  (cytosol)
   Genes: WP_003796625.1 or HMPREF0970_RS08715

Subsystem: Purine synthesis